Organism: Mesorhizobium kowhaii. Proteins placed by automatic annotation (unreviewed entries).

Sub-pathway: glycine from L-serine
Step 1 of 1: glycine hydroxymethyltransferase (EC 2.1.2.1). Genes: glyA (B5V02_32385, A0A2W7BV04), glyA (B5V02_19230, A0A2W7CSW7)
  (6R)-5,10-methylene-5,6,7,8-tetrahydrofolate + glycine + H2O = (6S)-5,6,7,8-tetrahydrofolate + L-serine [RHEA:15481]

Pathway: glycine biosynthesis (amino-acid biosynthesis) in Mesorhizobium kowhaii.
